Glycogen biosynthesis in Mucilaginibacter mali

Class: Glycan biosynthesis. Proteins placed by automatic annotation (unreviewed entries).

Member: starch synthase (EC 2.4.1.21). Genes: glgA (HQ865_21730, A0A7D4Q6B7)
  [(1->4)-alpha-D-glucosyl](n) + ADP-alpha-D-glucose = [(1->4)-alpha-D-glucosyl](n+1) + ADP + H(+) [RHEA:18189]
Other members. Genes: glgB (HQ865_11615, A0A7D4UHD5)
